long-chain fatty acid activation

Organism: Zea mays Tzi8
Source: MaizeGDB_E2P2_Tzi8 E2P2 pathway table (computationally predicted pathway/genome database)

Identifier: PWY-5143
Synonyms: long-chain acyl-CoA synthetase pathway
Pathway class: Metabolite Activation; Fatty Acid and Lipid Biosynthesis
Evidence in the reference record: experimental

Summary (from the reference record of this pathway):
Acyl-CoA synthetases (ACS) are important in intracellular movements of fatty acids. Intracellular membranes are generally barriers of acyl-CoAs, thus fatty acid transport involves the generation of free fatty acids and subsequent activation to acyl-CoAs after crossing the membrane. Acyl-CoAs are substrates for the biosynthesis of seed storage lipids, membrane lipids, wax, cutin and suberin. In plant cells, ACS activity has been detected in plastids, oil bodies, peroxisomes, mitochondria, and the ER. The Arabidopsis genome has nine functional genes encoding acyl-CoA synthetase[PMID 12177484]. Genetic and biochemical evidence have sorted physiological roles for some of them. The plastidial LACS9 contributes to the activation of de novo synthesized fatty acids during their exporting from the chloroplast[PMID 12177483]. LACS6 and LACS7 are peroxisome-localized and are involved in fatty acids beta-oxidation (fatty acid β-oxidation II (peroxisome)) in the peroxisome[PMID 12366803]. LACS2 is required for cutin biosynthesis (cutin biosynthesis). LACS2 was shown to activate the cutin monomer 16-hydroxypalmitate[PMID 14973169]. The resulted 16-hydroxypalmitoyl-CoA is a substrate for the second hydroxylation to yield another cutin monomer 10,16-dihydroxypalmitate.

Steps:
1. a long-chain fatty acid + coenzyme A + ATP => a long-chain fatty acyl-CoA + diphosphate + AMP (EC 6.2.1.3; RXN-7904)
   enzyme: long-chain-fatty-acid--CoA ligase, encoded by Zm00042ab084060, Zm00042ab096150, Zm00042ab121980, Zm00042ab141670, Zm00042ab157370, Zm00042ab161850, Zm00042ab161970, Zm00042ab163160, Zm00042ab204160, Zm00042ab204950, Zm00042ab209230, Zm00042ab210390, Zm00042ab223210, Zm00042ab393760, Zm00042ab411310, Zm00042ab423630, Zm00042ab427340, Zm00042ab437470, Zm00042ab455030, Zm00042ab455040

Genes (20): Zm00042ab084060, Zm00042ab096150, Zm00042ab121980, Zm00042ab141670, Zm00042ab157370, Zm00042ab161850, Zm00042ab161970, Zm00042ab163160, Zm00042ab204160, Zm00042ab204950, Zm00042ab209230, Zm00042ab210390, Zm00042ab223210, Zm00042ab393760, Zm00042ab411310, Zm00042ab423630, Zm00042ab427340, Zm00042ab437470, Zm00042ab455030, Zm00042ab455040
